One subsystem of 293424.4 (emmamglass/bacterialvaginosis_interactions), a genome-scale metabolic model of uncultured Gardnerella sp.: 10 reactions and 8 genes.
The model file names no subsystems; reactions are grouped by the subsystem or pathway that their identifiers have in BiGG, VMH, KEGG or MetaCyc, so a group may be only a fragment of its pathway.
Gene identifiers with a prefix, such as rim:ROI_35740, appear to be sequence matches in KEGG and can belong to other species.

reaction | equation | compartment | EC | gene rule | PMID
chitobiose N-acetylglucosaminohydrolase | Chitobiose + H2O <-> 2 N-Acetyl-beta-D-glucosamine | cytosol | 3.2.1.52 | rim:ROI_35740 | -
N-Acetyl-D-glucosamine-6-phosphate amidohydrolase | N-Acetyl-D-glucosamine 6-phosphate + H2O <-> Acetate + D-Glucosamine phosphate | cytosol | 3.5.1.25 | gvg:HMPREF0421_20182 | -
Phosphoglucosamine Mutase | D-Glucosamine phosphate <-> D-Glucosamine1-phosphate | cytosol | 5.4.2.10 | gva:HMPREF0424_1148 | -
Glucosamine-1-Phosphate N-Acetyltransferase | Acetyl-CoA + D-Glucosamine1-phosphate -> CoA + H+ + N-Acetyl-D-glucosamine1-phosphate | cytosol | 2.3.1.157 | gvh:HMPREF9231_0599 | -
Udp-N-Acetylglucosamine Diphosphorylase | N-Acetyl-D-glucosamine1-phosphate + UTP <-> PPi + UDP-N-acetylglucosamine | cytosol | 2.7.7.23 | gvh:HMPREF9231_0599 | -
Phosphoenolpyruvate:Udp-N-Acetyl-D-Glucosamine 1-Carboxyvinyl-Transferase | UDP-N-acetylglucosamine + Phosphoenolpyruvate -> UDP-N-acetylglucosamine enolpyruvate + Phosphate | cytosol | 2.5.1.7 | gva:HMPREF0424_0206 | -
UDP-N-acetylmuramate:NADP+ oxidoreductase | NADP + UDP-MurNAc <-> NADPH + H+ + UDP-N-acetylglucosamine enolpyruvate | cytosol | 1.1.1.158, 1.3.1.98 | gva:HMPREF0424_0240 | -
UDP-N-acetylmuramate:NADP+ oxidoreductase | UDP-MurNAc + NAD <-> NADH + H+ + UDP-N-acetylglucosamine enolpyruvate | cytosol | 1.1.1.158, 1.3.1.98 | gva:HMPREF0424_0240 | -
D-Glucosamine-6-Phosphate Aminohydrolase (Ketol Isomerizing) | H2O + D-Glucosamine phosphate <-> NH3 + 6-O-phosphonato-beta-D-fructofuranose | cytosol | 3.5.99.6 | gvh:HMPREF9231_0060 | -
Udp-4-Deoxy-4-Formamido-L-Arabinose:Undecaprenyl-Phosphate 4-Deoxy-4-Formamido-L-Arabinosyltransferase | UDP-L-Ara4FN + H+ + Undecaprenylphosphate <-> Undecaprenyl phosphate alpha-L-Ara4FN + UDP | cytosol | 2.4.2.-, 2.7.8.30 | dao:Desac_2864 | -

Genes: gva:HMPREF0424_1148, gvh:HMPREF9231_0599, rim:ROI_35740, gvg:HMPREF0421_20182, gva:HMPREF0424_0206, gvh:HMPREF9231_0060, gva:HMPREF0424_0240, dao:Desac_2864

Subsystem: Amino sugar and nucleotide sugar metabolism